Methionine and cysteine metabolism in Leuconostoc carnosum JB16
Subsystem of AGORA2 Leuconostoc carnosum JB16, a genome-scale metabolic model of Leuconostoc carnosum JB16, version 2.01. It holds 19 reactions and 14 genes.
Reactions are grouped by the subsystem they have in other AGORA2 strains.

1. Methyltransferase, EC 2.1.1.-
   5 Methyltetrahydropteroyltri L glutamate + S-Adenosyl-L-homocysteine + H+ ⇌ S-Adenosyl-L-methionine + Tetrahydropteroyltri L glutamate  (cytoplasm)
   Genes: C270_RS05415

2. S-adenosylhomocysteine nucleosidase reversible, EC 3.2.2.9
   S-Adenosyl-L-homocysteine + H2O ⇌ Adenine + S-Ribosyl-L-homocysteine  (cytoplasm)
   Genes: C270_RS03240 and C270_RS03240

3. S-ribosylhomocysteine cleavage enzyme, EC 4.4.1.21
   S-Ribosyl-L-homocysteine → 4,5-dihydroxy-2,3-pentanedione + L-homocysteine  (cytoplasm)
   Genes: C270_RS01585

4. O-Acetyl-L-homoserine acetate-lyase, EC 2.5.1.49
   O-Acetyl-L-homoserine + Reduced thioredoxin + thiosulfate(2-) ⇌ Acetate + H+ + L-homocysteine + Sulfite + Oxidized thioredoxin  (cytoplasm)
   Genes: C270_RS01565 or C270_RS01595

5. Cystathionine Beta-Synthase, EC 4.2.1.22
   L-homocysteine + L-serine → L-cystathionine + H2O  (cytoplasm)
   Genes: C270_RS04510

6. Cystathionine G-Lyase, EC 4.4.1.1
   L-cystathionine + H2O → 2-Oxobutanoate + L-cysteine + Ammonium  (cytoplasm)
   Genes: C270_RS04505

7. Cysteine Desulfhydrase, EC 4.4.1.1
   L-cysteine + H2O → Hydrogen sulfide + Ammonium + Pyruvate  (cytoplasm)
   Genes: C270_RS04505 or C270_RS01570

8. O-acetylhomoserine (thiol)-lyase, EC 2.5.1.49
   O-Acetyl-L-homoserine + Hydrogen sulfide → Acetate + H+ + L-homocysteine  (cytoplasm)
   Genes: C270_RS01595 or C270_RS01565

9. 5 methyltetrahydropteroyltriglutamate homocysteine S methyltransferase, EC 2.1.1.14
   5 Methyltetrahydropteroyltri L glutamate + L-homocysteine → L-methionine + Tetrahydropteroyltri L glutamate  (cytoplasm)
   Genes: C270_RS05415

10. Methionine Adenosyltransferase, EC 2.5.1.6
   ATP + H2O + L-methionine → S-Adenosyl-L-methionine + phosphate + Diphosphate  (cytoplasm)
   Genes: C270_RS02045

11. L-methionine-S-oxide reductase, reversible, EC 1.8.4.13, 1.8.4.14
   L-Methionine Sulfoxide + Reduced thioredoxin ⇌ H2O + L-methionine + Oxidized thioredoxin  (cytoplasm)
   Genes: C270_RS04350 or C270_RS02955

12. O-succinylhomoserine lyase (H2S), irreversible, EC 4.2.99.9
   Hydrogen sulfide + O-Succinyl-L-homoserine → H+ + L-homocysteine + Succinate  (cytoplasm)
   Genes: C270_RS01595

13. O-succinylhomoserine lyase reversible, EC 4.2.99.9
   L-cysteine + O-Succinyl-L-homoserine ⇌ L-cystathionine + H+ + Succinate  (cytoplasm)
   Genes: C270_RS01565

14. cystathionine b-lyase, EC 4.4.1.8
   L-cystathionine + H2O → L-homocysteine + Ammonium + Pyruvate  (cytoplasm)
   Genes: C270_RS01570

15. O-Acetyl-L-homoserine succinate-lyase (adding cysteine), EC 2.5.1.48
   O-Acetyl-L-homoserine + L-cysteine → Acetate + L-cystathionine + H+  (cytoplasm)
   Genes: C270_RS01565

16. homoserine O-succinyltransferase, EC 2.3.1.46
   L-homoserine + Succinyl-CoA → CoA + O-Succinyl-L-homoserine  (cytoplasm)
   Genes: C270_RS01560

17. O-succinylhomoserine lyase (elimination)
   H2O + O-Succinyl-L-homoserine → 2-Oxobutanoate + H+ + Ammonium + Succinate  (cytoplasm)
   Genes: C270_RS01565

18. Serine acetyltransferase (EC 2.3.1.30)
   Acetyl-CoA + L-serine → O-Acetyl-L-serine + CoA  (cytoplasm)
   Genes: C270_RS04500

19. 2-keto-4-methylthiobutyrate transamination, EC 2.6.1.5, 2.6.1.57
   2-keto-4-methylthiobutyrate + L-glutamate → 2-Oxoglutarate + L-methionine  (cytoplasm)
   Genes: C270_RS00130